Tricarboxylic acid cycle in Corallococcus interemptor

Class: Carbohydrate metabolism. Proteins placed by automatic annotation (unreviewed entries).

Sub-pathway: (S)-malate from fumarate
Step 1 of 1: fumarate hydratase (EC 4.2.1.2). Genes: fumC (D7X96_07195, A0A3A8QSN5)
  (S)-malate = fumarate + H2O [RHEA:12460]

Sub-pathway: isocitrate from oxaloacetate
Step 1 of 2: citrate synthase (unknown stereospecificity) (EC 2.3.3.16); citrate (Si)-synthase (EC 2.3.3.1). Genes: D7X96_09065 (A0A3A8QTU6)
  oxaloacetate + acetyl-CoA + H2O = citrate + CoA + H(+) [RHEA:16845]
Step 2 of 2: aconitate hydratase (EC 4.2.1.3); 2-methylisocitrate dehydratase (EC 4.2.1.99). Genes: acnA (D7X96_26860, A0A3A8Q6X4)
  citrate = D-threo-isocitrate [RHEA:10336]
  (2S,3R)-3-hydroxybutane-1,2,3-tricarboxylate = 2-methyl-cis-aconitate + H2O [RHEA:17941]

Sub-pathway: succinate from succinyl-CoA (ligase route)
Step 1 of 1: succinate--CoA ligase (ADP-forming) (EC 6.2.1.5); succinate--CoA ligase (GDP-forming) (EC 6.2.1.4). Genes: sucD (D7X96_08935, A0A3A8QQX4), sucC (D7X96_08940, A0A3A8QRI9)
  succinate + ATP + CoA = succinyl-CoA + ADP + phosphate [RHEA:17661]
  GTP + succinate + CoA = succinyl-CoA + GDP + phosphate [RHEA:22120]

Not placed at a step:
Other members. Genes: D7X96_29970 (A0A3A8Q0M6)
